Purine nucleoside salvage in [Clostridium] asparagiforme DSM 15981

Class: Purine metabolism. Proteins placed by automatic annotation (unreviewed entries).

Member: purine-nucleoside phosphorylase (EC 2.4.2.1). Genes: CLOSTASPAR_06429 (C0DAX4)
  a purine 2'-deoxy-D-ribonucleoside + phosphate = a purine nucleobase + 2-deoxy-alpha-D-ribose 1-phosphate [RHEA:36431]
